One subsystem of KBase model GCF_001010285.1, a genome-scale metabolic model of Photorhabdus thracensis: 14 reactions and 15 genes.
The model file names no subsystems; reactions are grouped by the subsystem or pathway that their identifiers have in BiGG, VMH, KEGG or MetaCyc, so a group may be only a fragment of its pathway.

1. 5-Amino-2-oxopentanoate:2-oxoglutarate aminotransferase, EC 2.6.1.9
   2-Oxoglutarate + L-histidinol-phosphate ⇌ L-Glutamate + imidazole acetol-phosphate  (cytosol)
   Genes: VY86_RS15510
   KEGG R03243

2. N-Formimino-L-glutamate formiminohydrolase, EC 3.5.3.8
   L-Glutamate + Formamide → H2O + N-Formimino-L-glutamate  (cytosol)
   Genes: VY86_RS00525
   KEGG R02285

3. 1-(5-phospho-D-ribosyl)-ATP:diphosphate phospho-alpha-D-ribosyl-transferase, EC 2.4.2.17
   ATP + PRPP → PPi + H+ + Phosphoribosyl-ATP  (cytosol)
   Genes: VY86_RS15520
   KEGG R01071

4. Phosphoribosyl-ATP pyrophosphohydrolase, EC 3.6.1.31
   H2O + Phosphoribosyl-ATP → PPi + 2 H+ + Phosphoribosyl-AMP  (cytosol)
   Genes: VY86_RS15485
   KEGG R04035

5. 1-(5-phospho-D-ribosyl)-AMP 1,6-hydrolase, EC 3.5.4.19
   H2O + Phosphoribosyl-AMP ⇌ phosphoribosylformiminoaicar-phosphate  (cytosol)
   Genes: VY86_RS15485
   KEGG R04037

6. N-(5'-Phospho-D-ribosylformimino)-5-amino-1- (5''-phospho-D-ribosyl)-4-imidazolecarboxamide ketol-isomerase, EC 5.3.1.16
   H+ + phosphoribosylformiminoaicar-phosphate ⇌ phosphoribulosylformimino-AICAR-phosphate  (cytosol)
   Genes: VY86_RS15495 and VY86_RS04070
   KEGG R04640

7. Imidazole-glycerol-3-phosphate synthase, EC 2.4.2.-, 4.1.3.-, 4.3.2.10
   L-Glutamine + phosphoribulosylformimino-AICAR-phosphate → L-Glutamate + 2 H+ + D-erythro-imidazol-glycerol-phosphate + AICAR  (cytosol)
   Genes: VY86_RS07650 and VY86_RS15500 and VY86_RS15490
   KEGG R04558

8. D-erythro-1-(Imidazol-4-yl)glycerol 3-phosphate hydro-lyase, EC 4.2.1.19
   D-erythro-imidazol-glycerol-phosphate → H2O + imidazole acetol-phosphate  (cytosol)
   Genes: VY86_RS15505
   KEGG R03457

9. L-Histidinol-phosphate phosphohydrolase, EC 3.1.3.15
   H2O + L-histidinol-phosphate → Phosphate + L-Histidinol  (cytosol)
   Genes: VY86_RS15505
   KEGG R03013

10. L-Histidinol:NAD+ oxidoreductase, EC 1.1.1.23
   NAD + L-Histidinol ⇌ NADH + H+ + L-Histidinal  (cytosol)
   Genes: VY86_RS15515
   KEGG R03012

11. L-Histidinal:NAD+ oxidoreductase, EC 1.1.1.23
   H2O + NAD + L-Histidinal → NADH + 2 H+ + L-Histidine  (cytosol)
   Genes: VY86_RS15515
   KEGG R01163

12. L-histidine ammonia-lyase (urocanate-forming), EC 4.3.1.3
   L-Histidine → NH3 + Urocanate  (cytosol)
   Genes: VY86_RS00510 and VY86_RS19920
   KEGG R01168

13. 4,5-Dihydro-4-oxo-5-imidazolepropanoate hydro-lyase, EC 4.2.1.49
   H+ + 4-Imidazolone-5-propanoate ⇌ H2O + Urocanate  (cytosol)
   Genes: VY86_RS00515
   KEGG R02914

14. 4-imidazolone-5-propanoate amidohydrolase, EC 3.5.2.7
   H2O + H+ + 4-Imidazolone-5-propanoate → N-Formimino-L-glutamate  (cytosol)
   Genes: VY86_RS00530
   KEGG R02288

Subsystem: Histidine metabolism